AGORA2 Alloscardovia omnicolens F0580, a genome-scale metabolic model of Alloscardovia omnicolens F0580: subsystems with one or two reactions

Glutathione metabolism
- L-cysteinylglycine + H2O → L-cysteine + Glycine in the cytosol. Alanyl Aminopeptidase (Cys-Gly) (EC 3.4.11.1, 3.4.11.2, 3.4.11.23, 3.4.13.-, 3.4.13.18), encoded by HMPREF9244_RS03205 or HMPREF9244_RS06455.
- L-cysteinylglycine + L-glutamate → Reduced glutathione + H2O in the cytosol. Gamma-glutamyltransferase (EC 2.3.2.2), no gene assigned.

Biotin metabolism
- Holocarboxylase (biotin covalent bound to Lys residue of apoC) + ATP + Bicarbonate → ADP + Carboxybiotin-carboxyl-carrier protein + H+ + phosphate in the cytosol. biotin-carboxyl-carrier-protein:carbon-dioxide ligase (ADP-forming), encoded by HMPREF9244_RS06540 and HMPREF9244_RS06540 and unknown genes.

Benzoate degradation
- 2-Carboxy-2,5-dihydro-5-oxofuran-2-acetate + H+ → 5-Oxo-4,5-dihydrofuran-2-acetate + CO2 in the cytosol. 4-carboxymuconolactone decarboxylase (EC 4.1.1.44), encoded by HMPREF9244_RS03545 or HMPREF9244_RS03540.

Heme synthesis
- Coproporphyrinogen III + 2 H+ + O2 → 2 CO2 + 2 H2O + Protoporphyrinogen IX in the cytosol. Coproporphyrinogen Oxidase (O2 Required) (EC 1.3.3.3), encoded by HMPREF9244_RS05440.

Pyrimidine catabolism
- dUTP + H2O → dUMP + H+ + Diphosphate in the cytosol. DUTP Diphosphatase (EC 3.6.1.-, 3.6.1.23, 3.6.1.9), encoded by HMPREF9244_RS05965.
- CMP + H2O → Cytidine + phosphate in the cytosol. 5-Nucleotidase (CMP) (EC 3.1.3.5, 3.1.3.91), no gene assigned.

Nucleotide sugar metabolism
- dTTP + D-Glucose 1-phosphate + H+ → dTDP-glucose(2-) + Diphosphate in the cytosol. Glucose-1-Phosphate Thymidylyltransferase (EC 2.7.7.24), encoded by HMPREF9244_RS01600.
- dTDP-glucose(2-) → dTDP-4-dehydro-6-deoxy-alpha-D-glucose(2-) + H2O in the cytosol. DTDPglucose 4, 6-Dehydratase (EC 4.2.1.46), encoded by HMPREF9244_RS01590.

Lipopolysaccharide biosynthesis
- phosphate + Sucrose ⇌ D-Fructose + D-Glucose 1-phosphate in the cytosol. Glucosyltransferase IV, reversible (EC 2.4.1.-), encoded by HMPREF9244_RS01360.
- dTDP-4-dehydro-6-deoxy-L-mannose(2-) + H+ + NADPH ⇌ dTDP-L-rhamnose + NADP+ in the cytosol. dTDP-4-dehydrorhamnose reductase, reversible (EC 1.1.1.133), encoded by HMPREF9244_RS01595.

tRNA Charging
- ATP + L-glutamate + tRNA (Glu) → AMP + L-Glutamyl-tRNA(Glu) + Diphosphate in the cytosol. Glutamyl-tRNA synthetase (EC 6.1.1.17), encoded by HMPREF9244_RS01740.

Tetrahydrobiopterin metabolism
- GTP + H2O → 7,8-dihydroneopterin 3-triphosphate(4-) + Formate + H+ in the cytosol. GTP Cyclohydrolase I (EC 3.5.4.16), encoded by HMPREF9244_RS02975.

Miscellaneous
- CO2 + H2O ⇌ H+ + Bicarbonate in the cytosol. Carboxylic Acid Dissociation (EC 4.2.1.1), encoded by HMPREF9244_RS00640.

Glyoxylate and dicarboxylate metabolism
- 2-phosphonatoglycolate(3-) + H2O → glycolate + phosphate in the cytosol. Phosphoglycolate Phosphatase (EC 3.1.3.18), encoded by HMPREF9244_RS05740.

Oxidative phosphorylation
- H2O + Diphosphate → H+ + 2 phosphate in the cytosol. Inorganic Diphosphatase (EC 3.6.1.1), encoded by HMPREF9244_RS02065.

Lipoate metabolism
- ATP + Lipoate ⇌ lipoyl-AMP(1-) + Diphosphate in the cytosol. RE1944 (EC 2.3.1.65), encoded by HMPREF9244_RS02380.

ROS detoxification
- 2 H+ + 2 superoxide → Hydrogen peroxide + O2 in the cytosol. Superoxide Dismutase (EC 1.15.1.1), encoded by HMPREF9244_RS03300.
- Hydrogen peroxide + Reduced thioredoxin → 2 H2O + Oxidized thioredoxin in the cytosol. hydrogen peroxide reductase (thioredoxin) (EC 1.11.1.7), encoded by HMPREF9244_RS02345.

Others
- H2O + Peptide-L-methionine + Oxidized thioredoxin ⇌ Peptide-L-methionine (R)-S-oxide + Reduced thioredoxin in the cytosol. Peptide-methionine thioredoxin-disulfide S-oxidoreductase, encoded by HMPREF9244_RS04825.

Sulfur metabolism
- H+ + NADPH + Oxidized thioredoxin ⇌ NADP+ + Reduced thioredoxin in the cytosol. Thioredoxin reductase (EC 1.8.1.9), encoded by HMPREF9244_RS00905.